Phenylalanine metabolism in Oxalobacter formigenes HOxBLS
Subsystem of AGORA2 Oxalobacter formigenes HOxBLS, a genome-scale metabolic model of Oxalobacter formigenes HOxBLS, version 2.01. It holds 11 reactions and 10 genes.
Reactions are grouped by the subsystem they have in other AGORA2 strains.

reaction | equation | compartment | EC | gene rule | PMID
DDPA: 3-deoxy-D-arabino-heptulosonate 7-phosphate synthetase | D-Erythrose 4-phosphate + H2O + Phosphoenolpyruvate => 2-Dehydro-3-deoxy-D-arabino-heptonate 7-phosphate + phosphate | cytoplasm | 4.1.2.15 | 556268.6.peg.2059 | -
DHQS: 3-dehydroquinate synthase | 2-Dehydro-3-deoxy-D-arabino-heptonate 7-phosphate => 3-Dehydroquinate + phosphate | cytoplasm | 4.2.3.4 | 556268.6.peg.2529 | -
DHQTi: 3-dehydroquinate dehydratase, irreversible | 3-Dehydroquinate => 3-Dehydroshikimate + H2O | cytoplasm | 4.2.1.10 | 556268.6.peg.1951 | -
SHK3Dr: shikimate dehydrogenase | 3-Dehydroshikimate + H+ + NADPH <=> NADP+ + Shikimate | cytoplasm | 1.1.1.25 | 556268.6.peg.1945 | -
SHKK: shikimate kinase | ATP + Shikimate => ADP + H+ + Shikimate 5-phosphate | cytoplasm | 2.7.1.71 | 556268.6.2529_1.peg | -
PSCVT: 3-phosphoshikimate 1-carboxyvinyltransferase | Phosphoenolpyruvate + Shikimate 5-phosphate <=> 5-O-(1-Carboxyvinyl)-3-phosphoshikimate + phosphate | cytoplasm | 2.5.1.19 | 556268.6.2656_6.peg | -
CHORS: chorismate synthase | 5-O-(1-Carboxyvinyl)-3-phosphoshikimate => chorismate + phosphate | cytoplasm | 4.2.3.5 | 556268.6.1696.peg | -
CHORM: chorismate mutase | chorismate => Prephenate | cytoplasm | 5.4.99.5 | 556268.6.2653_10_13.peg | -
LARGNAT: L-arogenate:2-oxoglutarate aminotransferase | L-Arogenate + Oxaloacetate <=> L-aspartate + Prephenate | cytoplasm | 2.6.1.57 | 556268.6.2370_20.peg or 556268.6.2654_17.peg | -
PPNDH: prephenate dehydratase | H+ + Prephenate => CO2 + H2O + keto-phenylpyruvate | cytoplasm | 4.2.1.51 | 556268.6.2653_10_13.peg | -
PHETA1: Phenylalanine Transaminase | 2-Oxoglutarate + L-phenylalanine <=> L-glutamate + keto-phenylpyruvate | cytoplasm | 2.6.1.1, 2.6.1.42, 2.6.1.5, 2.6.1.57, 2.6.1.58, 2.6.1.9 | 556268.6.2370_20.peg or 556268.6.2654_17.peg | -